Pathway: Thiamine metabolism - Gordonia mangrovi
KEGG pathway gmg00730
Organism: Gordonia mangrovi (Prokaryotes > Bacteria > Actinomycetota > Gordonia)
Genes are placed on KEGG's reference pathway by orthology. The organism may not use every step.
Class: Metabolism > Metabolism of cofactors and vitamins

Thiamine biosynthesis, prokaryotes, AIR (+ DXP/glycine) => TMP/TPP (module M00895, partly present):
(1) Sulfur-carrier protein => Adenylyl-[sulfur-carrier protein]. Reaction R07459. No gene is listed for this step.
(2) Adenylyl-[sulfur-carrier protein] => Thiocarboxy-[sulfur-carrier protein]. Reaction R07461. No gene is listed for this step.
(3) New starting compound: Glycine => Iminoglycine. Glycine + Oxygen <=> Iminoglycine + Hydrogen peroxide (R07463, EC 1.4.3.19). Catalysed by glycine oxidase: thiO (NWF22_07860).
(4) 1-Deoxy-D-xylulose 5-phosphate + Iminoglycine + Thiocarboxy-[sulfur-carrier protein] => 2-[(2R,5Z)-2-Carboxy-4-methylthiazol-5(2H)-ylidene]ethyl phosphate. 1-Deoxy-D-xylulose 5-phosphate + Iminoglycine + Thiocarboxy-[sulfur-carrier protein] <=> 2-[(2R,5Z)-2-Carboxy-4-methylthiazol-5(2H)-ylidene]ethyl phosphate + Sulfur-carrier protein + 2 H2O (R10247, EC 2.8.1.10). Catalysed by thiazole synthase: NWF22_07850.
(5) 2-[(2R,5Z)-2-Carboxy-4-methylthiazol-5(2H)-ylidene]ethyl phosphate => 2-(2-Carboxy-4-methylthiazol-5-yl)ethyl phosphate. Reaction R09977. No gene is listed for this step.
(6) New starting compound: Aminoimidazole ribotide => 4-Amino-2-methyl-5-(phosphooxymethyl)pyrimidine. Aminoimidazole ribotide + S-Adenosyl-L-methionine <=> 4-Amino-2-methyl-5-(phosphooxymethyl)pyrimidine + 5'-Deoxyadenosine + L-Methionine + Formate + CO (R03472, EC 4.1.99.17). Catalysed by phosphomethylpyrimidine synthase: thiC (NWF22_13230).
(7) 4-Amino-2-methyl-5-(phosphooxymethyl)pyrimidine => 4-Amino-5-hydroxymethyl-2-methylpyrimidine diphosphate. ATP + 4-Amino-2-methyl-5-(phosphooxymethyl)pyrimidine <=> ADP + 4-Amino-5-hydroxymethyl-2-methylpyrimidine diphosphate (R04509, EC 2.7.4.7). Catalysed by hydroxymethylpyrimidine/phosphomethylpyrimidine kinase: thiD (NWF22_13225).
(8) 4-Amino-5-hydroxymethyl-2-methylpyrimidine diphosphate + 2-(2-Carboxy-4-methylthiazol-5-yl)ethyl phosphate => Thiamin monophosphate. 4-Amino-5-hydroxymethyl-2-methylpyrimidine diphosphate + 2-(2-Carboxy-4-methylthiazol-5-yl)ethyl phosphate <=> Thiamin monophosphate + Diphosphate + CO2 (R10712, EC 2.5.1.3). Catalysed by thiamine-phosphate pyrophosphorylase: thiE (NWF22_07865).
(9) Thiamin monophosphate => Thiamin diphosphate. ATP + Thiamin monophosphate <=> ADP + Thiamin diphosphate (R00617, EC 2.7.4.16). Catalysed by thiamine-monophosphate kinase: thiL (NWF22_01040).

Thiamine salvage pathway, HMP/HET => TMP (module M00899, partly present):
(1) 5-(2-Hydroxyethyl)-4-methylthiazole => 4-Methyl-5-(2-phosphooxyethyl)thiazole. Reaction R04448. No gene is listed for this step.
(2) New starting compound: 4-Amino-5-hydroxymethyl-2-methylpyrimidine => 4-Amino-2-methyl-5-(phosphooxymethyl)pyrimidine. ATP + 4-Amino-5-hydroxymethyl-2-methylpyrimidine <=> ADP + 4-Amino-2-methyl-5-(phosphooxymethyl)pyrimidine (R03471, EC 2.7.1.49). Catalysed by hydroxymethylpyrimidine/phosphomethylpyrimidine kinase: thiD.
(3) 4-Amino-2-methyl-5-(phosphooxymethyl)pyrimidine => 4-Amino-5-hydroxymethyl-2-methylpyrimidine diphosphate. Reaction R04509 (thiD), as in step 7 of module M00895.
(4) 4-Amino-5-hydroxymethyl-2-methylpyrimidine diphosphate + 4-Methyl-5-(2-phosphooxyethyl)thiazole => Thiamin monophosphate. 4-Amino-5-hydroxymethyl-2-methylpyrimidine diphosphate + 4-Methyl-5-(2-phosphooxyethyl)thiazole <=> Diphosphate + Thiamin monophosphate (R03223, EC 2.5.1.3). Catalysed by thiamine-phosphate pyrophosphorylase: thiE.

Further reactions:
* Thiamin monophosphate => Thiamine. Thiamin monophosphate + H2O <=> Thiamine + Orthophosphate (R02135, EC 3.1.3.100). Catalysed by ribosome biogenesis GTPase / thiamine phosphate phosphatase: rsgA (NWF22_02785), rsgA (NWF22_22895).
* Thiamin diphosphate => Thiamin monophosphate. Thiamin diphosphate + H2O <=> Thiamin monophosphate + Orthophosphate (R00615, EC 3.6.1.-). Catalysed by ribosome biogenesis GTPase / thiamine phosphate phosphatase: rsgA.
* Thiamin diphosphate => Thiamin triphosphate. Thiamin diphosphate + ADP <=> Thiamin triphosphate + AMP (R11319, EC 2.7.4.3). Catalysed by adenylate kinase: NWF22_03190.
* D-Glyceraldehyde 3-phosphate + Pyruvate => 1-Deoxy-D-xylulose 5-phosphate. Pyruvate + D-Glyceraldehyde 3-phosphate <=> 1-Deoxy-D-xylulose 5-phosphate + CO2 (R05636, EC 2.2.1.7). Catalysed by 1-deoxy-D-xylulose-5-phosphate synthase: dxs (NWF22_21365).
* [Enzyme]-cysteine + L-Cysteine => [Enzyme]-S-sulfanylcysteine. [Enzyme]-cysteine + L-Cysteine <=> [Enzyme]-S-sulfanylcysteine + L-Alanine (R07460, EC 2.8.1.7). Catalysed by cysteine desulfurase: NWF22_01290.
